RNA biosynthesis > RNA polymerase I-dependent transcription > CCG-interacting transcriptional regulator (CBP)
Eucalyptus grandis, MapMan bin assignment (PLAZA 5.0)

Identifier: 15.2.4
Parent bin: RNA biosynthesis > RNA polymerase I-dependent transcription

Genes assigned to this bin (1):
- LOC104418785 (CCG-binding protein 1)
